L-tryptophan biosynthesis in Streptomyces cupreus

Class: Amino-acid biosynthesis. Proteins placed by automatic annotation (unreviewed entries).

Sub-pathway: L-tryptophan from chorismate
Step 1 of 5: anthranilate synthase (EC 4.1.3.27). Genes: trpE (H4N64_37515, A0A7X1JB94)
  chorismate + L-glutamine = anthranilate + pyruvate + L-glutamate + H(+) [RHEA:21732]
Step 2 of 5: anthranilate phosphoribosyltransferase (EC 2.4.2.18). Genes: trpD (H4N64_23660, A0A7X1J5H0)
  N-(5-phospho-beta-D-ribosyl)anthranilate + diphosphate = 5-phospho-alpha-D-ribose 1-diphosphate + anthranilate [RHEA:11768]
Step 3 of 5: phosphoribosylanthranilate isomerase (EC 5.3.1.24); 1-(5-phosphoribosyl)-5-[(5-phosphoribosylamino)methylideneamino]imidazole-4-carboxamide isomerase (EC 5.3.1.16). Genes: priA (H4N64_37490, A0A7X1JAI6)
  N-(5-phospho-beta-D-ribosyl)anthranilate = 1-(2-carboxyphenylamino)-1-deoxy-D-ribulose 5-phosphate [RHEA:21540]
  1-(5-phospho-beta-D-ribosyl)-5-[(5-phospho-beta-D-ribosylamino)methylideneamino]imidazole-4-carboxamide = 5-[(5-phospho-1-deoxy-D-ribulos-1-ylimino)methylamino]-1-(5-phospho-beta-D-ribosyl)imidazole-4-carboxamide [RHEA:15469]
Step 4 of 5: indole-3-glycerol-phosphate synthase (EC 4.1.1.48). Genes: trpC (H4N64_37535, A0A7X1MD53)
  1-(2-carboxyphenylamino)-1-deoxy-D-ribulose 5-phosphate + H(+) = (1S,2R)-1-C-(indol-3-yl)glycerol 3-phosphate + CO2 + H2O [RHEA:23476]
Step 5 of 5: tryptophan synthase (EC 4.2.1.20). Genes: trpA (H4N64_37545, A0A7X1JAC6), trpB (H4N64_37540, A0A7X1MFW2)
  (1S,2R)-1-C-(indol-3-yl)glycerol 3-phosphate + L-serine = D-glyceraldehyde 3-phosphate + L-tryptophan + H2O [RHEA:10532]
